Organism: Galdieria sulphuraria
Source: MapMan bin assignment (Mercator4 X4, Ensembl Plants 39)

SKI2 helicase component (1):
Gasu_25900

SKI8 component (1):
- Gasu_46100 (WD repeat-containing protein 61)

MapMan bin: RNA processing > RNA decay > exosome complex > associated co-factors > SUPERKILLER (SKI) regulation complex
Identifier: 16.8.1.2.4
Parent bin: RNA processing > RNA decay > exosome complex > associated co-factors
Child terms with annotated genes: RNA processing > RNA decay > exosome complex > associated co-factors > SUPERKILLER (SKI) regulation complex > SKI2 RNA helicase component (1); RNA processing > RNA decay > exosome complex > associated co-factors > SUPERKILLER (SKI) regulation complex > SKI8 component (1)
